A KEGG organism pathway
Organism: Brevundimonas fontaquae (Prokaryotes > Bacteria > Alphaproteobacteria > Brevundimonas)
Derived from the reference map by orthology, which does not show that the pathway is active here.
Only part of this genome's gene assignments is listed here.

Genes
lon (JX001_09550): ATP-dependent Lon protease [K01338; EC 3.4.21.53]
dnaA (JX001_00005): chromosomal replication initiator protein [K02313]
murG (JX001_06570): UDP-N-acetylglucosamine--N-acetylmuramyl-(pentapeptide) pyrophosphoryl-undecaprenol N-acetylglucosamine transferase [K02563; EC 2.4.1.227]
ftsZ (JX001_06675): cell division protein FtsZ [K03531]
clpX (JX001_11055): ATP-dependent Clp protease ATP-binding subunit ClpX [K03544]
ftsA (JX001_06665): cell division protein FtsA [K03590]
JX001_15000: HAMP domain-containing histidine kinase [K11357; EC 2.7.13.3]
hfaA (JX001_14135): holdfast attachment protein HfaA [K13585]
hfaB (JX001_14140): holdfast attachment protein HfaB [K13586]

The pathway described above: Cell cycle - Caulobacter - Brevundimonas fontaquae
KEGG pathway bfq04112
Class: Cellular Processes > Cell growth and death

Cell cycle progression of Caulobacter crescentus is implemented by an elaborate transcriptional regulatory network. During the life cycle, Caulobacter divides asymmetrically producing two distinct cell types with specialized development programs. The sessile stalked cell immediately initiates a new round of division cycle, whereas the motile swarmer cell remains in the G1 phase for a defined interval before differentiating into the stalked cell and entering into the S phase. The division process is centered around three master regulator proteins, DnaA, GcrA, and CtrA. DnaA and GcrA together drive the synthesis of proteins needed to complete DNA replication. CtrA controls the transcription of a diverse group of genes, which are required for essential morphological, metabolic, and cell cycle events.
